AGORA2 Bacillus licheniformis HRBL 15TDI7: Pyrimidine catabolism
Organism: Bacillus licheniformis HRBL 15TDI7
11 reactions and 6 genes.

1. DCMP Deaminase (DCMPDA), EC 3.5.4.12
   dCMP + Water + proton <-> dUMP + Ammonium  (cytosol)
   Genes: Bacillus_licheniformis_HRBL_15TDI7__.RAST.CDS.2978
   Rhea 22927; KEGG R01663; MetaNetX MNXR97185

2. 5-Nucleotidase (dUMP) (NTD1), EC 3.1.3.5, 3.1.3.89
   dUMP + Water -> Deoxyuridine + hydrogenphosphate  (cytosol)
   Genes: Bacillus_licheniformis_HRBL_15TDI7__.RAST.CDS.814 or Bacillus_licheniformis_HRBL_15TDI7__.RAST.CDS.983
   Rhea 29358; KEGG R02102; MetaNetX MNXR102028

3. DUTP Diphosphatase (DUTPDP), EC 3.6.1.-, 3.6.1.23, 3.6.1.9
   dUTP + Water -> dUMP + proton + Diphosphate  (cytosol)
   Genes: Bacillus_licheniformis_HRBL_15TDI7__.RAST.CDS.2311
   Rhea 10251; KEGG R02100; MetaNetX MNXR97822

4. 5-Nucleotidase (UMP) (NTD2), EC 3.1.3.5
   Water + UMP -> hydrogenphosphate + Uridine  (cytosol)
   Genes: Bacillus_licheniformis_HRBL_15TDI7__.RAST.CDS.814 or Bacillus_licheniformis_HRBL_15TDI7__.RAST.CDS.983
   Rhea 29362; KEGG R00963; MetaNetX MNXR102032

5. Pyrimidine-Nucleoside Phosphorylase (Uracil) (PYNP2r), EC 2.4.2.2, 2.4.2.3
   hydrogenphosphate + Uridine <-> alpha-D-Ribose 1-phosphate + uracil  (cytosol)
   Genes: Bacillus_licheniformis_HRBL_15TDI7__.RAST.CDS.4468
   Rhea 24391; KEGG R01876; MetaNetX MNXR103377

6. pyrimidine nucleoside phosphorylase cytosine (PYNP1r), EC 2.4.2.2
   cytosine + alpha-D-Ribose 1-phosphate <-> Cytidine + hydrogenphosphate  (cytosol)
   Genes: Bacillus_licheniformis_HRBL_15TDI7__.RAST.CDS.4468
   MetaNetX MNXR4547

7. Cytidine Deaminase (CYTD), EC 3.5.4.5
   Cytidine + Water + proton -> Ammonium + Uridine  (cytosol)
   Genes: Bacillus_licheniformis_HRBL_15TDI7__.RAST.CDS.2948
   Rhea 16072; KEGG R01878; MetaNetX MNXR97039

8. 5-Nucleotidase (dCMP) (NTD3), EC 3.1.3.5, 3.1.3.89
   dCMP + Water -> Deoxycytidine + hydrogenphosphate  (cytosol)
   Genes: Bacillus_licheniformis_HRBL_15TDI7__.RAST.CDS.983 or Bacillus_licheniformis_HRBL_15TDI7__.RAST.CDS.814
   Rhea 29366; KEGG R01664; MetaNetX MNXR102033

9. Deoxycytidine Deaminase (DCYTD), EC 3.5.4.5
   Deoxycytidine + Water + proton -> Deoxyuridine + Ammonium  (cytosol)
   Genes: Bacillus_licheniformis_HRBL_15TDI7__.RAST.CDS.2948
   Rhea 13436; KEGG R02485; MetaNetX MNXR97207

10. 5-Nucleotidase (CMP) (NTD4), EC 3.1.3.5, 3.1.3.91
   CMP + Water -> Cytidine + hydrogenphosphate  (cytosol)
   Genes: Bacillus_licheniformis_HRBL_15TDI7__.RAST.CDS.814 or Bacillus_licheniformis_HRBL_15TDI7__.RAST.CDS.983
   Rhea 29370; KEGG R00511; MetaNetX MNXR102034

11. 5-Nucleotidase (dTMP) (NTD5), EC 3.1.3.35, 3.1.3.5, 3.1.3.89
   dTMP + Water -> hydrogenphosphate + Thymidine  (cytosol)
   Genes: Bacillus_licheniformis_HRBL_15TDI7__.RAST.CDS.814 or Bacillus_licheniformis_HRBL_15TDI7__.RAST.CDS.983
   Rhea 11083; KEGG R01569; MetaNetX MNXR102035